Pathway: Arginine biosynthesis - Streptomyces cyaneofuscatus
KEGG pathway scye00220
Organism: Streptomyces cyaneofuscatus (Prokaryotes > Bacteria > Actinomycetota > Streptomyces)
The steps and any description are KEGG's general ones. This genome's genes are matched to them by orthology.
Class: Metabolism > Amino acid metabolism

Ornithine-ammonia cycle (module M00978, complete in this genome):
Step 1: Ammonia => L-Glutamine. ATP + L-Glutamate + Ammonia <=> ADP + Orthophosphate + L-Glutamine (R00253, EC 6.3.1.2). Catalysed by glutamine synthetase: glnA (R2B67_27270), glnII (R2B67_27485), glnA (R2B67_27555), R2B67_33325.
Step 2: L-Glutamine => Carbamoyl phosphate. 2 ATP + L-Glutamine + HCO3- + H2O <=> 2 ADP + Orthophosphate + L-Glutamate + Carbamoyl phosphate (R00575, EC 6.3.5.5). Catalysed by carbamoyl-phosphate synthase large subunit: carB (R2B67_06750), carB (R2B67_31285); carbamoyl-phosphate synthase small subunit: carA (R2B67_06755), carA (R2B67_31280).
Step 3: Carbamoyl phosphate => L-Citrulline. Carbamoyl phosphate + L-Ornithine <=> Orthophosphate + L-Citrulline (R01398, EC 2.1.3.3). Catalysed by ornithine carbamoyltransferase: R2B67_02295, argF (R2B67_06540).
Step 4: L-Citrulline => N-(L-Arginino)succinate. ATP + L-Citrulline + L-Aspartate <=> AMP + Diphosphate + N-(L-Arginino)succinate (R01954, EC 6.3.4.5). Catalysed by argininosuccinate synthase: R2B67_30825.
Step 5: N-(L-Arginino)succinate => L-Arginine. N-(L-Arginino)succinate <=> Fumarate + L-Arginine (R01086, EC 4.3.2.1). Catalysed by argininosuccinate lyase: argH (R2B67_30830).
Step 6: L-Arginine => CO2 + Ammonia. L-Arginine + 2 H2O <=> L-Ornithine + CO2 + 2 Ammonia (R13308, EC 3.5.3.27). Catalysed by arginine dihydrolase: R2B67_02060, R2B67_27110.

Ornithine biosynthesis, glutamate => ornithine (module M00028, complete in this genome):
Step 1: L-Glutamate => N-Acetyl-L-glutamate. Acetyl-CoA + L-Glutamate <=> CoA + N-Acetyl-L-glutamate (R00259, EC 2.3.1.1). Catalysed by amino-acid N-acetyltransferase: R2B67_20355; glutamate N-acetyltransferase / amino-acid N-acetyltransferase: argJ (R2B67_30790); N-acetylglutamate synthase: R2B67_11015.
Step 2: N-Acetyl-L-glutamate => N-Acetyl-L-glutamate 5-phosphate. ATP + N-Acetyl-L-glutamate <=> ADP + N-Acetyl-L-glutamate 5-phosphate (R02649, EC 2.7.2.8). Catalysed by acetylglutamate kinase: argB (R2B67_30795).
Step 3: N-Acetyl-L-glutamate 5-phosphate => N-Acetyl-L-glutamate 5-semialdehyde. N-Acetyl-L-glutamate 5-semialdehyde + Orthophosphate + NADP+ <=> N-Acetyl-L-glutamate 5-phosphate + NADPH + H+ (R03443, EC 1.2.1.38). Catalysed by N-acetyl-gamma-glutamyl-phosphate reductase: argC (R2B67_30785).
Step 4: N-Acetyl-L-glutamate 5-semialdehyde => N-Acetylornithine. N-Acetylornithine + 2-Oxoglutarate <=> N-Acetyl-L-glutamate 5-semialdehyde + L-Glutamate (R02283, EC 2.6.1.11). Catalysed by acetylornithine/N-succinyldiaminopimelate aminotransferase: R2B67_30800.
Step 5: N-Acetylornithine <=> L-Ornithine. N-Acetylornithine + L-Glutamate <=> L-Ornithine + N-Acetyl-L-glutamate (R02282, EC 2.3.1.35). Catalysed by glutamate N-acetyltransferase / amino-acid N-acetyltransferase: argJ.

Further reactions:
  L-Arginine => L-Ornithine + Urea. L-Arginine + H2O <=> L-Ornithine + Urea (R00551, EC 3.5.3.1). Catalysed by arginase: R2B67_04285.
  L-Glutamate <=> Ammonia. L-Glutamate + NAD+ + H2O <=> 2-Oxoglutarate + Ammonia + NADH + H+ (R00243, EC 1.4.1.2). Catalysed by glutamate dehydrogenase: R2B67_22805.
  L-Glutamate <=> Ammonia. L-Glutamate + NADP+ + H2O <=> 2-Oxoglutarate + Ammonia + NADPH + H+ (R00248, EC 1.4.1.4). Catalysed by glutamate dehydrogenase (NADP+): gdhA (R2B67_12235).
  L-Arginine <=> L-Citrulline. L-Arginine + H2O <=> L-Citrulline + Ammonia (R00552, EC 3.5.3.6). Catalysed by arginine deiminase: R2B67_06545.
  L-Glutamine => Ammonia. L-Glutamine + H2O <=> L-Glutamate + Ammonia (R00256, EC 3.5.1.2, 6.3.5.5). Catalysed by glutaminase: R2B67_02145, R2B67_25810, glsA (R2B67_35010); carbamoyl-phosphate synthase large subunit: carB; carbamoyl-phosphate synthase small subunit: carA; phosphoribosylformylglycinamidine synthase subunit PurQ / glutaminase: purQ (R2B67_16820).
  Urea => Ammonia + HCO3-. Urea + 2 H2O <=> HCO3- + 2 Ammonia (R13420, EC 3.5.1.5). Catalysed by urease subunit alpha: R2B67_32355, R2B67_32855; urease subunit beta: R2B67_32350; urease subunit gamma: R2B67_32345; urease subunit gamma/beta: ureA (R2B67_32850).
  2-Oxoglutarate => L-Glutamate. L-Alanine + 2-Oxoglutarate <=> Pyruvate + L-Glutamate (R00258, EC 2.6.1.2). Catalysed by alanine-synthesizing transaminase: R2B67_11905, R2B67_28715.
  2-Oxoglutarate => L-Glutamate. L-Aspartate + 2-Oxoglutarate <=> Oxaloacetate + L-Glutamate (R00355, EC 2.6.1.1). Catalysed by aspartate aminotransferase: R2B67_13570.

Modules complete in this genome:
  Ornithine biosynthesis, glutamate => ornithine (M00028)
  Arginine biosynthesis, ornithine => arginine (M00844)
  Ornithine-ammonia cycle (M00978)
